Butanoate metabolism - Metallosphaera sedula DSM 5348
KEGG pathway mse00650
Organism: Metallosphaera sedula DSM 5348 (Prokaryotes > Archaea > Thermoproteota > Metallosphaera)
Projected from a reference pathway through KEGG orthologs, so not all of it need apply to this organism.
Class: Metabolism > Carbohydrate metabolism

[Reactions]
- Acetyl-CoA <=> Acetoacetyl-CoA. 2 Acetyl-CoA <=> CoA + Acetoacetyl-CoA (R00238, EC 2.3.1.9). Catalysed by acetyl-CoA C-acetyltransferase: Msed_0270, Msed_0271, Msed_0386, Msed_0396, Msed_0656, Msed_1290, Msed_1647.
- Acetoacetyl-CoA + Acetyl-CoA => (S)-3-Hydroxy-3-methylglutaryl-CoA. (S)-3-Hydroxy-3-methylglutaryl-CoA + CoA <=> Acetyl-CoA + H2O + Acetoacetyl-CoA (R01978, EC 2.3.3.10). Catalysed by hydroxymethylglutaryl-CoA synthase: Msed_1646.
- 4-Aminobutanoate <=> Succinate semialdehyde. 4-Aminobutanoate + 2-Oxoglutarate <=> Succinate semialdehyde + L-Glutamate (R01648, EC 2.6.1.19). Catalysed by 4-aminobutyrate aminotransferase: Msed_0275.
- Propan-2-ol <=> Acetone. Propan-2-ol + NAD+ <=> Acetone + NADH + H+ (R10703, EC 1.1.1.-). Catalysed by NAD+-dependent secondary alcohol dehydrogenase Adh1: Msed_0601.
- Succinate <=> Fumarate. Quinone + Succinate <=> Hydroquinone + Fumarate (R02164, EC 1.3.5.1). Catalysed by succinate dehydrogenase flavoprotein subunit: Msed_0677, Msed_1114; succinate dehydrogenase iron-sulfur subunit: Msed_0676; succinate dehydrogenase cytochrome b subunit: Msed_0675, Msed_1113; succinate dehydrogenase membrane anchor subunit: Msed_1112; succinate dehydrogenase subunit D: Msed_0674.
- Pyruvate => (S)-2-Acetolactate. (S)-2-Acetolactate + CO2 <=> 2 Pyruvate (R00226, EC 2.2.1.6). Catalysed by acetolactate synthase I/II/III large subunit: Msed_0432, Msed_1037, Msed_1929.
- Pyruvate => Acetyl-CoA. 2 Reduced ferredoxin + Acetyl-CoA + CO2 + 2 H+ <=> 2 Oxidized ferredoxin + Pyruvate + CoA (R01196, EC 1.2.7.1, 1.2.7.11). Catalysed by pyruvate ferredoxin oxidoreductase alpha subunit: Msed_0308, Msed_0509, Msed_1200; pyruvate ferredoxin oxidoreductase beta subunit: Msed_0309, Msed_0510, Msed_1199; pyruvate ferredoxin oxidoreductase delta subunit: Msed_0307, Msed_0508, Msed_1201; pyruvate ferredoxin oxidoreductase gamma subunit: Msed_0306, Msed_0507; 2-oxoglutarate/2-oxoacid ferredoxin oxidoreductase subunit alpha: Msed_0525; 2-oxoglutarate/2-oxoacid ferredoxin oxidoreductase subunit beta: Msed_0524.
- Crotonoyl-CoA <=> (S)-3-Hydroxybutanoyl-CoA. (S)-3-Hydroxybutanoyl-CoA <=> Crotonoyl-CoA + H2O (R03026, EC 4.2.1.17). Catalysed by enoyl-CoA hydratase: Msed_0384.
- Vinylacetyl-CoA <=> Crotonoyl-CoA (R03031, EC 5.3.3.3). Catalysed by 4-hydroxybutyryl-CoA dehydratase / vinylacetyl-CoA-Delta-isomerase: Msed_1220, Msed_1321.
- 2-Hydroxyglutarate <=> 2-Hydroxyglutaryl-CoA. Acetyl-CoA + 2-Hydroxyglutarate <=> Acetate + 2-Hydroxyglutaryl-CoA (R04000, EC 2.8.3.12). Catalysed by glutaconate CoA-transferase, subunit A: Msed_1472; glutaconate CoA-transferase, subunit B: Msed_1471.
- 4-Hydroxybutyryl-CoA <=> Crotonoyl-CoA. 4-Hydroxybutyryl-CoA <=> Crotonoyl-CoA + H2O (R10782, EC 4.2.1.120). Catalysed by 4-hydroxybutyryl-CoA dehydratase / vinylacetyl-CoA-Delta-isomerase: Msed_1220, Msed_1321.
- Succinyl-CoA <=> Succinate. Succinyl-CoA + Acetate <=> Acetyl-CoA + Succinate (R10343, EC 2.8.3.18). Catalysed by succinyl-CoA:acetate CoA-transferase: Msed_1217.

[Compounds on the reference map, across all species]
Pyruvate; Acetyl-CoA; L-Glutamate; 2-Oxoglutarate; Succinate; Succinyl-CoA; Fumarate; Methanol; Butanoyl-CoA; Acetoacetate; Acetone; Succinate semialdehyde; Butanoic acid; Acetoacetyl-CoA; 4-Aminobutanoate; (S)-3-Hydroxy-3-methylglutaryl-CoA; (R)-Malate; Diacetyl; (R)-Acetoin; Crotonoyl-CoA; 4-Hydroxybutanoic acid; (R)-3-Hydroxybutanoate; (S)-3-Hydroxybutanoyl-CoA; Maleic acid; Butanal; (S)-Acetoin; Propan-2-ol; Vinylacetyl-CoA; Glutaconyl-1-CoA; Butanoylphosphate; 2-Hydroxyglutarate; (R,R)-Butane-2,3-diol; (S,S)-Butane-2,3-diol; 2-Hydroxyglutaryl-CoA; (R)-3-Hydroxybutanoyl-CoA; (R)-3-((R)-3-Hydroxybutanoyloxy)butanoate; (S)-2-Acetolactate; 1-Butanol; Poly-beta-hydroxybutyrate; 3-Butynoate; 3-Butyn-1-al; 3-Butyn-1-ol; 4-Hydroxybutyryl-CoA; Methyl acetate; meso-2,3-Butanediol; Propane; Butane

[Related pathways]
- Glycolysis / Gluconeogenesis; Citrate cycle (TCA cycle); Alanine, aspartate and glutamate metabolism; Arginine and proline metabolism; Pyruvate metabolism; Vitamin B6 metabolism
